One subsystem of cokagem C.okamuranus carotenoid curated, a genome-scale metabolic model of Cladosiphon okamuranus: 31 reactions and 32 genes.

1. acetoacetyl-[acyl-carrier protein] reductase
   NADPH + an acetoacetyl-[acp] + H+ -> a (3R)-3-hydroxybutanoyl-[acp] + NADP+  (cytosol)
   Genes: (g6474.t1) or (g8072.t1) or (g11727.t1) or (g11727.t2) or (g6627.t1) or (g12369.t1) or (g4110.t1) or (g4145.t1) or (g6533.t1) or (g9383.t1) or (g16194.t1) or (g4673.t1) or (g11832.t1) or (g9793.t1) or (g9620.t1) or (g6672.t1) or (g5720.t1) or (g10418.t1) or (g12855.t1) or (g7739.t1) or (g7801.t1)

2. (3R)-3-hydroxybutanoyl-[acyl-carrier-protein] hydratase
   a (3R)-3-hydroxybutanoyl-[acp] -> a crotonyl-[acp] + H2O  (cytosol)
   Genes: (g6474.t1) or (g8072.t1) or (g11727.t1) or (g11727.t2) or (g6627.t1) or (g12369.t1) or (g4110.t1) or (g4145.t1) or (g9383.t1) or (g16194.t1) or (g4673.t1) or (g7189.t1) or (g11832.t1) or (g9793.t1) or (g9620.t1) or (g6672.t1) or (g5720.t1) or (g7801.t1) or (g12855.t1) or (g7739.t1) or (g10418.t1)

3. crotonyl-[acp] reductase
   H+ + NADH + a crotonyl-[acp] -> NAD+ + a butanoyl-[acp]  (cytosol)
   Genes: (g9793.t1) or (g6627.t1)

4. 3-oxo-hexanoyl-[acyl-carrier protein] synthase
   H+ + a malonyl-[acp] + a butanoyl-[acp] -> a holo-[acyl-carrier protein] + a 3-oxo-hexanoyl-[acp] + CO2  (cytosol)
   Genes: (g9384.t1) or (g4145.t1) or (g11727.t1) or (g11727.t2) or (g16194.t1) or (g9383.t1) or (g5720.t1)

5. 3-hydroxyhexanoyl-[acyl-carrier protein] reductase
   NADPH + a 3-oxo-hexanoyl-[acp] + H+ -> NADP+ + a (3R)-3-hydroxyhexanoyl-[acp]  (cytosol)
   Genes: (g6474.t1) or (g8072.t1) or (g11727.t1) or (g11727.t2) or (g6627.t1) or (g12369.t1) or (g4110.t1) or (g4145.t1) or (g6533.t1) or (g9383.t1) or (g16194.t1) or (g4673.t1) or (g11832.t1) or (g9620.t1) or (g9793.t1) or (g6672.t1) or (g5720.t1) or (g7801.t1) or (g12855.t1) or (g7739.t1) or (g10418.t1)

6. fatty acid synthase
   a (3R)-3-hydroxyhexanoyl-[acp] -> H2O + a trans hex-2-enoyl-[acp]  (cytosol)
   Genes: (g6474.t1) or (g8072.t1) or (g11727.t1) or (g11727.t2) or (g6627.t1) or (g12369.t1) or (g4110.t1) or (g4145.t1) or (g9383.t1) or (g16194.t1) or (g4673.t1) or (g7189.t1) or (g11832.t1) or (g9620.t1) or (g9793.t1) or (g6672.t1) or (g5720.t1) or (g10418.t1) or (g12855.t1) or (g7739.t1) or (g7801.t1)

7. trans hex-2-enoyl-[acp]-reductase
   NADH + H+ + a trans hex-2-enoyl-[acp] -> NAD+ + a hexanoyl-[acyl-carrier-protein]  (cytosol)
   Genes: (g9793.t1) or (g6627.t1)

8. 3-oxo-octanoyl-[acyl-carrier protein] synthase
   H+ + a hexanoyl-[acyl-carrier-protein] + a malonyl-[acp] -> a 3-oxo-octanoyl-[acp] + CO2 + a holo-[acyl-carrier protein]  (cytosol)
   Genes: (g9384.t1) or (g4145.t1) or (g11727.t1) or (g11727.t2) or (g16194.t1) or (g9383.t1) or (g5720.t1)

9. 3-oxo-octanoyl-[acyl-carrier protein] reductase
   NADPH + a 3-oxo-octanoyl-[acp] + H+ -> NADP+ + a (3R)-3-hydroxyoctanoyl-[acp]  (cytosol)
   Genes: (g6474.t1) or (g8072.t1) or (g11727.t1) or (g11727.t2) or (g6627.t1) or (g12369.t1) or (g4110.t1) or (g4145.t1) or (g5810.t1) or (g6533.t1) or (g9383.t1) or (g16194.t1) or (g4673.t1) or (g16185.t1) or (g11832.t1) or (g9620.t1) or (g9793.t1) or (g6672.t1) or (g5720.t1) or (g7801.t1) or (g12855.t1) or (g7739.t1) or (g10418.t1)

10. fatty acid synthase
   a (3R)-3-hydroxyoctanoyl-[acp] -> a trans oct-2-enoyl-[acp] + H2O  (cytosol)
   Genes: (g6474.t1) or (g8072.t1) or (g11727.t1) or (g11727.t2) or (g6627.t1) or (g12369.t1) or (g4110.t1) or (g4145.t1) or (g9383.t1) or (g16194.t1) or (g4673.t1) or (g7189.t1) or (g11832.t1) or (g9620.t1) or (g9793.t1) or (g6672.t1) or (g5720.t1) or (g7801.t1) or (g12855.t1) or (g7739.t1) or (g10418.t1)

11. trans oct-2-enoyl-[acp] reductase
   NADH + H+ + a trans oct-2-enoyl-[acp] -> an octanoyl-[acp] + NAD+  (cytosol)
   Genes: (g9793.t1) or (g6627.t1)

12. 3-oxo-decanoyl-[acyl-carrier protein] synthase
   a malonyl-[acp] + an octanoyl-[acp] + H+ -> a 3-oxo-decanoyl-[acp] + a holo-[acyl-carrier protein] + CO2  (cytosol)
   Genes: (g9384.t1) or (g4145.t1) or (g11727.t1) or (g11727.t2) or (g16194.t1) or (g9383.t1) or (g5720.t1)

13. 3-oxo-decanoyl-[acyl-carrier protein] reductase
   NADPH + H+ + a 3-oxo-decanoyl-[acp] -> a (3R)-3-hydroxydecanoyl-[acp] + NADP+  (cytosol)
   Genes: (g6474.t1) or (g8072.t1) or (g11727.t1) or (g11727.t2) or (g6627.t1) or (g12369.t1) or (g4110.t1) or (g4145.t1) or (g5810.t1) or (g6533.t1) or (g9383.t1) or (g16194.t1) or (g4673.t1) or (g16185.t1) or (g11832.t1) or (g9620.t1) or (g9793.t1) or (g6672.t1) or (g5720.t1) or (g7801.t1) or (g12855.t1) or (g7739.t1) or (g10418.t1)

14. fatty acid synthase
   a (3R)-3-hydroxydecanoyl-[acp] -> H2O + a (2E)-dec-2-enoyl-[acp]  (cytosol)
   Genes: (g6474.t1) or (g8072.t1) or (g11727.t1) or (g11727.t2) or (g6627.t1) or (g12369.t1) or (g4110.t1) or (g4145.t1) or (g9383.t1) or (g16194.t1) or (g4673.t1) or (g7189.t1) or (g11832.t1) or (g9793.t1) or (g9620.t1) or (g6672.t1) or (g5720.t1) or (g7801.t1) or (g12855.t1) or (g7739.t1) or (g10418.t1)

15. trans-Δ2-decenoyl-[acp]-reductase
   H+ + a (2E)-dec-2-enoyl-[acp] + NADH -> NAD+ + a decanoyl-[acp]  (cytosol)
   Genes: (g9793.t1) or (g6627.t1)

16. 3-oxo-dodecanoyl-[acyl-carrier protein] synthase
   a malonyl-[acp] + H+ + a decanoyl-[acp] -> CO2 + a 3-oxo-dodecanoyl-[acp] + a holo-[acyl-carrier protein]  (cytosol)
   Genes: (g9384.t1) or (g4145.t1) or (g11727.t1) or (g11727.t2) or (g16194.t1) or (g9383.t1) or (g5720.t1)

17. 3-oxo-dodecanoyl-[acyl-carrier protein] reductase
   H+ + NADPH + a 3-oxo-dodecanoyl-[acp] -> a (3R)-3-hydroxydodecanoyl-[acp] + NADP+  (cytosol)
   Genes: (g6474.t1) or (g8072.t1) or (g11727.t1) or (g11727.t2) or (g6627.t1) or (g12369.t1) or (g4110.t1) or (g4145.t1) or (g6533.t1) or (g9383.t1) or (g16194.t1) or (g4673.t1) or (g11832.t1) or (g9793.t1) or (g9620.t1) or (g6672.t1) or (g5720.t1) or (g7801.t1) or (g12855.t1) or (g7739.t1) or (g10418.t1)

18. (3R)-3-hydroxydodecanoyl-[acyl-carrier protein] dehydratase
   a (3R)-3-hydroxydodecanoyl-[acp] -> a (2E)-dodec-2-enoyl-[acp] + H2O  (cytosol)
   Genes: (g6474.t1) or (g8072.t1) or (g11727.t1) or (g11727.t2) or (g6627.t1) or (g12369.t1) or (g4110.t1) or (g4145.t1) or (g9383.t1) or (g16194.t1) or (g4673.t1) or (g7189.t1) or (g11832.t1) or (g9620.t1) or (g9793.t1) or (g6672.t1) or (g5720.t1) or (g10418.t1) or (g12855.t1) or (g7739.t1) or (g7801.t1)

19. trans dodec-2-enoyl-[acp] reductase
   H+ + a (2E)-dodec-2-enoyl-[acp] + NADH -> NAD+ + a dodecanoyl-[acp]  (cytosol)
   Genes: (g9793.t1) or (g6627.t1)

20. Dodecanoyl-[acyl-carrier-protein] hydrolase
   H2O + a dodecanoyl-[acp] -> laurate + H+ + a holo-[acyl-carrier protein]  (cytosol)
   Genes: g16212.t1

21. long-chain fatty acid-CoA ligase
   ATP + laurate + CoA -> diphosphate + lauroyl-CoA + AMP  (cytosol)
   Genes: (g17549.t1) or (g7072.t1) or (g10473.t1) or (g7800.t1) or (g16711.t1)

22. fatty acid synthase
   a malonyl-[acp] + H+ + a dodecanoyl-[acp] -> a 3-oxo-myristoyl-[acp] + CO2 + a holo-[acyl-carrier protein]  (cytosol)
   Genes: (g9383.t1) or (g9384.t1) or (g6474.t1) or (g8072.t1) or (g11727.t1) or (g11727.t2) or (g9793.t1) or (g6627.t1) or (g12369.t1) or (g4110.t1) or (g4145.t1) or (g16194.t1) or (g4673.t1) or (g9620.t1) or (g11832.t1) or (g6672.t1) or (g5720.t1) or (g7801.t1) or (g12855.t1) or (g7739.t1) or (g10418.t1)

23. 3-oxo-meristoyl-[acyl-carrier protein] reductase
   H+ + NADPH + a 3-oxo-myristoyl-[acp] -> a (3R)-3-hydroxymyristoyl-[acp] + NADP+  (cytosol)
   Genes: (g6474.t1) or (g8072.t1) or (g11727.t1) or (g11727.t2) or (g6627.t1) or (g12369.t1) or (g4110.t1) or (g4145.t1) or (g5810.t1) or (g6533.t1) or (g9383.t1) or (g16194.t1) or (g4673.t1) or (g16185.t1) or (g11832.t1) or (g9620.t1) or (g9793.t1) or (g6672.t1) or (g5720.t1) or (g10418.t1) or (g12855.t1) or (g7739.t1) or (g7801.t1)

24. fatty acid synthase
   a (3R)-3-hydroxymyristoyl-[acp] -> a trans tetradec-2-enoyl-[acp] + H2O  (cytosol)
   Genes: (g6474.t1) or (g8072.t1) or (g11727.t1) or (g11727.t2) or (g6627.t1) or (g12369.t1) or (g4110.t1) or (g4145.t1) or (g9383.t1) or (g16194.t1) or (g4673.t1) or (g7189.t1) or (g11832.t1) or (g9793.t1) or (g9620.t1) or (g6672.t1) or (g5720.t1) or (g10418.t1) or (g12855.t1) or (g7739.t1) or (g7801.t1)

25. trans tetradec-2-enoyl-[acp] reductase
   H+ + a trans tetradec-2-enoyl-[acp] + NADH -> NAD+ + a myristoyl-[acp]  (cytosol)
   Genes: (g9793.t1) or (g6627.t1)

26. 3-oxo-palmitoyl-[acyl-carrier protein] synthase
   a myristoyl-[acp] + H+ + a malonyl-[acp] -> a 3-oxo-palmitoyl-[acp] + CO2 + a holo-[acyl-carrier protein]  (cytosol)
   Genes: (g9384.t1) or (g4145.t1) or (g11727.t1) or (g11727.t2) or (g16194.t1) or (g9383.t1) or (g5720.t1)

27. 3-oxo-palmitoyl-[acyl-carrier protein] reductase
   NADPH + H+ + a 3-oxo-palmitoyl-[acp] -> a (3R)-3-hydroxypalmitoyl-[acp] + NADP+  (cytosol)
   Genes: (g6474.t1) or (g8072.t1) or (g11727.t1) or (g11727.t2) or (g6627.t1) or (g12369.t1) or (g4110.t1) or (g4145.t1) or (g6533.t1) or (g9383.t1) or (g16194.t1) or (g4673.t1) or (g11832.t1) or (g9793.t1) or (g9620.t1) or (g6672.t1) or (g5720.t1) or (g7801.t1) or (g12855.t1) or (g7739.t1) or (g10418.t1)

28. fatty acid synthase
   a (3R)-3-hydroxypalmitoyl-[acp] -> H2O + a trans hexadecenoyl-[acp]  (cytosol)
   Genes: (g6474.t1) or (g8072.t1) or (g11727.t1) or (g11727.t2) or (g6627.t1) or (g12369.t1) or (g4110.t1) or (g4145.t1) or (g9383.t1) or (g16194.t1) or (g4673.t1) or (g7189.t1) or (g11832.t1) or (g9620.t1) or (g9793.t1) or (g6672.t1) or (g5720.t1) or (g10418.t1) or (g12855.t1) or (g7739.t1) or (g7801.t1)

29. trans hexadecenoyl-[acp] reductase
   a trans hexadecenoyl-[acp] + NADH + H+ -> a palmitoyl-[acp] + NAD+  (cytosol)
   Genes: (g9793.t1) or (g6627.t1)

30. fatty-acyl-ACP hydrolase
   a palmitoyl-[acp] + H2O -> palmitate + a holo-[acyl-carrier protein] + H+  (cytosol)

31. palmitate-CoA ligase
   palmitate + CoA + ATP -> palmitoyl-CoA + diphosphate + AMP  (cytosol)
   Genes: (g17549.t1) or (g16417.t1) or (g10473.t1) or (g7800.t1) or (g7072.t1) or (g16711.t1)

Subsystem: palmitate biosynthesis II (type II fatty acid synthase)